Nucleotide metabolism > purines > ribonucleotide (RN) anabolism > glycinamide RN synthetase (GARS)
Pisum sativum, MapMan bin assignment (PLAZA 5.0)

Identifier: 6.1.1.2
Parent bin: Nucleotide metabolism > purines > ribonucleotide (RN) anabolism

Genes assigned to this bin (1):
- Psat2g146560
